Glycolysis in Vespula vulgaris

Class: Carbohydrate degradation. Proteins placed by automatic annotation (unreviewed entries).

Sub-pathway: D-glyceraldehyde 3-phosphate and glycerone phosphate from D-glucose
Step 1 of 4: hexokinase (EC 2.7.1.1); glucokinase (EC 2.7.1.2); mannokinase (EC 2.7.1.7). Genes: HZH66_002317 (A0A834NG48)
  D-glucose + ATP = D-glucose 6-phosphate + ADP + H(+) [RHEA:17825]
  a D-hexose + ATP = a D-hexose 6-phosphate + ADP + H(+) [RHEA:22740]
  D-fructose + ATP = D-fructose 6-phosphate + ADP + H(+) [RHEA:16125]
  D-mannose + ATP = D-mannose 6-phosphate + ADP + H(+) [RHEA:11028]
Step 2 of 4: glucose-6-phosphate isomerase (EC 5.3.1.9). Genes: pgi (HZH66_015001, A0A834MLX9)
  alpha-D-glucose 6-phosphate = beta-D-fructose 6-phosphate [RHEA:11816]
Step 3 of 4: 6-phosphofructokinase (EC 2.7.1.11). Genes: HZH66_007852 (A0A834JTT6), HZH66_007851 (A0A834JVY0), HZH66_007850 (A0A834JW23)
  beta-D-fructose 6-phosphate + ATP = beta-D-fructose 1,6-bisphosphate + ADP + H(+) [RHEA:16109]
Step 4 of 4: fructose-bisphosphate aldolase (EC 4.1.2.13). Genes: HZH66_007286 (A0A834N655), HZH66_007285 (A0A834N6S8)
  beta-D-fructose 1,6-bisphosphate = D-glyceraldehyde 3-phosphate + dihydroxyacetone phosphate [RHEA:14729]

Sub-pathway: D-glyceraldehyde 3-phosphate from glycerone phosphate
Step 1 of 1: triose-phosphate isomerase (EC 5.3.1.1). Genes: HZH66_010750 (A0A834JGN5)
  D-glyceraldehyde 3-phosphate = dihydroxyacetone phosphate [RHEA:18585]

Sub-pathway: pyruvate from D-glyceraldehyde 3-phosphate
Step 1 of 5: glyceraldehyde-3-phosphate dehydrogenase (phosphorylating) (EC 1.2.1.12); glyceraldehyde-3-phosphate dehydrogenase (NAD(P)(+)) (phosphorylating) (EC 1.2.1.59). Genes: HZH66_006297 (A0A834N6B0)
  D-glyceraldehyde 3-phosphate + phosphate + NAD(+) = (2R)-3-phospho-glyceroyl phosphate + NADH + H(+) [RHEA:10300]
Step 2 of 5: phosphoglycerate kinase (EC 2.7.2.3). Genes: HZH66_001234 (A0A834NLM3)
  (2R)-3-phosphoglycerate + ATP = (2R)-3-phospho-glyceroyl phosphate + ADP [RHEA:14801]
Step 5 of 5: pyruvate kinase (EC 2.7.1.40). Genes: HZH66_014425 (A0A834MP70)
  pyruvate + ATP = phosphoenolpyruvate + ADP + H(+) [RHEA:18157]

Not placed at a step:
Other members. Genes: HZH66_011542 (A0A834MV73), HZH66_009860 (A0A834MZQ4)
